D-alanine biosynthesis in Gottfriedia solisilvae

Class: Amino-acid biosynthesis. Proteins placed by automatic annotation (unreviewed entries).

Sub-pathway: D-alanine from L-alanine
Step 1 of 1: alanine racemase (EC 5.1.1.1). Genes: GCM10007380_42360 (A0A8J3AX97)
  L-alanine = D-alanine [RHEA:20249]
